Organism: Oryza sativa Kitaake
Source: MapMan bin assignment (PLAZA 5.0)

Genes assigned to this bin (5):
OsKitaake02g289000, OsKitaake03g018100, OsKitaake03g232600, OsKitaake07g001800, OsKitaake10g174300

MapMan bin: External stimuli response > virus > tobamovirus multiplication > replication host factor (TOM1)
Identifier: 26.11.2.1
Parent bin: External stimuli response > virus > tobamovirus multiplication
